LPS O-antigen biosynthesis in Pasteurella bettyae CCUG 2042

Class: Bacterial outer membrane biogenesis. Proteins placed by automatic annotation (unreviewed entries).

Member: UDP-N-acetylglucosamine--undecaprenyl-phosphate N-acetylglucosaminephosphotransferase (EC 2.7.8.33). Genes: wecA (HMPREF1052_1007, I3DCC5)
  di-trans,octa-cis-undecaprenyl phosphate + UDP-N-acetyl-alpha-D-glucosamine = N-acetyl-alpha-D-glucosaminyl-di-trans,octa-cis-undecaprenyl diphosphate + UMP [RHEA:28090]
